Organism: Allium sativum
Source: MapMan bin assignment (PLAZA 5.0)

Genes assigned to this bin (3):
- Asa5G00758
- Asa5G05162
- Asa5G05174

MapMan bin: Protein modification > glycosylation > O-linked glycosylation > serine/threonine O-linked glycosylation > O-fucosyltransferase (OFT1)
Identifier: 18.1.2.2.3
Parent bin: Protein modification > glycosylation > O-linked glycosylation > serine/threonine O-linked glycosylation
